Organism: Clostridium tetani E88. Proteins placed by automatic annotation (unreviewed entries).

Member: UDP-glucose--hexose-1-phosphate uridylyltransferase (EC 2.7.7.12). Genes: galT (CTC_00864, Q896X9)
  alpha-D-galactose 1-phosphate + UDP-alpha-D-glucose = alpha-D-glucose 1-phosphate + UDP-alpha-D-galactose [RHEA:13989]
Member: UDP-glucose 4-epimerase (EC 5.1.3.2). Genes: galE (CTC_00866, Q896X7)
  UDP-alpha-D-glucose = UDP-alpha-D-galactose [RHEA:22168]

Pathway: galactose metabolism (carbohydrate metabolism) in Clostridium tetani E88.
